EMBL GEMs Pedobacter arcticus A12: Pentose phosphate pathway
Organism: Pedobacter arcticus A12
11 reactions and 13 genes.
The model file names no subsystems; reactions are grouped by the subsystem or pathway that their identifiers have in BiGG, VMH, KEGG or MetaCyc, so a group may be only a fragment of its pathway.

1. 2-dehydro-3-deoxy-phosphogluconate aldolase (EDA), EC 4.1.2.55
   2-Dehydro-3-deoxy-D-gluconate 6-phosphate -> Glyceraldehyde 3-phosphate + Pyruvate  (cytosol)
   Genes: WP_017256726.1 or WP_017260005.1

2. Transaldolase (TALA), EC 2.2.1.2
   Glyceraldehyde 3-phosphate + Sedoheptulose 7-phosphate <-> D-Erythrose 4-phosphate + D-Fructose 6-phosphate  (cytosol)
   Genes: WP_017258596.1

3. Sedoheptulose 1,7-bisphosphate D-glyceraldehyde-3-phosphate-lyase (FBA3), EC 4.1.2.13
   Sedoheptulose 1,7-bisphosphate <-> Dihydroxyacetone phosphate + D-Erythrose 4-phosphate  (cytosol)
   Genes: WP_017258989.1

4. Transketolase (TKT2), EC 2.2.1.1
   D-Erythrose 4-phosphate + D-Xylulose 5-phosphate <-> D-Fructose 6-phosphate + Glyceraldehyde 3-phosphate  (cytosol)
   Genes: WP_017259420.1 and WP_017259421.1

5. Transketolase (TKT1), EC 2.2.1.1
   Alpha-D-Ribose 5-phosphate + D-Xylulose 5-phosphate <-> Glyceraldehyde 3-phosphate + Sedoheptulose 7-phosphate  (cytosol)
   Genes: WP_017259420.1 and WP_017259421.1

6. Phosphofructokinase (s7p) (PFK_3), EC 2.7.1.11
   ATP + Sedoheptulose 7-phosphate -> ADP + H+ + Sedoheptulose 1,7-bisphosphate  (cytosol)
   Genes: WP_017256985.1

7. Glucose 6-phosphate dehydrogenase (G6PDH2r), EC 1.1.1.49
   D-Glucose 6-phosphate + NADP+ <-> 6-phospho-D-glucono-1,5-lactone + H+ + NADPH  (cytosol)
   Genes: WP_017257125.1

8. 6-phosphogluconolactonase (PGL), EC 3.1.1.31
   6-phospho-D-glucono-1,5-lactone + H2O -> 6-Phospho-D-gluconate + H+  (cytosol)
   Genes: WP_017257126.1 or WP_017257431.1

9. Phosphogluconate dehydrogenase (GND), EC 1.1.1.44
   6-Phospho-D-gluconate + NADP+ -> CO2 + NADPH + D-Ribulose 5-phosphate  (cytosol)
   Genes: WP_017259617.1

10. Ribulose 5-phosphate 3-epimerase (RPE), EC 5.1.3.1
   D-Ribulose 5-phosphate <-> D-Xylulose 5-phosphate  (cytosol)
   Genes: WP_085997936.1

11. Ribose-5-phosphate isomerase (RPI), EC 5.3.1.6
   Alpha-D-Ribose 5-phosphate <-> D-Ribulose 5-phosphate  (cytosol)
   Genes: WP_017258276.1